L-valine biosynthesis in Aspergillus novoparasiticus

Class: Amino-acid biosynthesis. Proteins placed by automatic annotation (unreviewed entries).

Sub-pathway: L-valine from pyruvate
Step 1 of 4: acetolactate synthase (EC 2.2.1.6). Genes: BDV33DRAFT_56815 (A0A5N6F222), BDV33DRAFT_5170 (A0A5N6F449)
  2 pyruvate + H(+) = (2S)-2-acetolactate + CO2 [RHEA:25249]
Step 2 of 4: ketol-acid reductoisomerase (NADP(+)) (EC 1.1.1.86); ketol-acid reductoisomerase [NAD(P)(+)] (EC 1.1.1.383). Genes: BDV33DRAFT_166162 (A0A5N6F272)
  (2R)-2,3-dihydroxy-3-methylbutanoate + NADP(+) = (2S)-2-acetolactate + NADPH + H(+) [RHEA:22068]
  (2R,3R)-2,3-dihydroxy-3-methylpentanoate + NADP(+) = (S)-2-ethyl-2-hydroxy-3-oxobutanoate + NADPH + H(+) [RHEA:13493]
Step 3 of 4: dihydroxy-acid dehydratase (EC 4.2.1.9). Genes: BDV33DRAFT_24363 (A0A5N6F3P7)
  (2R)-2,3-dihydroxy-3-methylbutanoate = 3-methyl-2-oxobutanoate + H2O [RHEA:24809]
  (2R,3R)-2,3-dihydroxy-3-methylpentanoate = (S)-3-methyl-2-oxopentanoate + H2O [RHEA:27694]
Step 3 of 4: dihydroxy-acid dehydratase (EC 4.2.1.9). Genes: BDV33DRAFT_180586 (A0A5N6EE06), BDV33DRAFT_167972 (A0A5N6F016)
  (2R,3R)-2,3-dihydroxy-3-methylpentanoate = (S)-3-methyl-2-oxopentanoate + H2O [RHEA:27694]
  (2R)-2,3-dihydroxy-3-methylbutanoate = 3-methyl-2-oxobutanoate + H2O [RHEA:24809]

Not placed at a step:
Other members. Genes: BDV33DRAFT_209822 (A0A5N6E8D8)
